Acarbose and validamycin biosynthesis - Gallaecimonas kandeliae
KEGG pathway gkn00525
Organism: Gallaecimonas kandeliae (Prokaryotes > Bacteria > Enterobacteria > Gallaecimonas)
The steps and any description are KEGG's general ones. This genome's genes are matched to them by orthology.
Class: Metabolism > Biosynthesis of other secondary metabolites

Reactions
* D-Glucose 1-phosphate => dTDP-glucose. dTTP + D-Glucose 1-phosphate <=> Diphosphate + dTDP-glucose (R02328, EC 2.7.7.24). Catalysed by glucose-1-phosphate thymidylyltransferase: rfbA (PVT67_05965).
* dTDP-glucose => dTDP-4-oxo-6-deoxy-D-glucose. dTDP-glucose <=> dTDP-4-oxo-6-deoxy-D-glucose + H2O (R06513, EC 4.2.1.46). Catalysed by dTDP-glucose 4,6-dehydratase: rfbB (PVT67_05960).
